Polyketide sugar unit biosynthesis - Erwinia sp. E602
KEGG pathway erwe00523
Organism: Erwinia sp. E602 (Prokaryotes > Bacteria > Enterobacteria > Erwinia)
The steps and any description are KEGG's general ones. This genome's genes are matched to them by orthology.
Class: Metabolism > Metabolism of terpenoids and polyketides

## dTDP-L-Rha biosynthesis, Glc-1P => dTDP-L-Rha (module M00793, complete in this genome)
1) D-Glucose 1-phosphate => dTDP-glucose. dTTP + D-Glucose 1-phosphate <=> Diphosphate + dTDP-glucose (R02328, EC 2.7.7.24). Catalysed by glucose-1-phosphate thymidylyltransferase: rfbA (GKQ23_09090).
2) dTDP-glucose => dTDP-4-oxo-6-deoxy-D-glucose. dTDP-glucose <=> dTDP-4-oxo-6-deoxy-D-glucose + H2O (R06513, EC 4.2.1.46). Catalysed by dTDP-glucose 4,6-dehydratase: rfbB (GKQ23_09080).
3) dTDP-4-oxo-6-deoxy-D-glucose <=> dTDP-4-dehydro-beta-L-rhamnose (R06514, EC 5.1.3.13). Catalysed by dTDP-4-dehydrorhamnose 3,5-epimerase: rfbC (GKQ23_09095).
4) dTDP-4-dehydro-beta-L-rhamnose => dTDP-L-rhamnose. dTDP-L-rhamnose + NADP+ <=> dTDP-4-dehydro-beta-L-rhamnose + NADPH + H+ (R02777, EC 1.1.1.133). Catalysed by dTDP-4-dehydrorhamnose reductase: rfbD (GKQ23_09085).

## Modules complete in this genome
  dTDP-L-Rha biosynthesis, Glc-1P => dTDP-L-Rha (M00793)
